Organism: Amborella trichopoda
Source: MapMan bin assignment (PLAZA 5.0)

Genes assigned to this bin (2):
- ATR0051G043
- ATR0705G145

MapMan bin: Phytohormone action > abscisic acid > perception and signalling > receptor activities > cytoplasm-localized receptor complex > regulatory phosphatase component
Identifier: 11.1.2.1.1.2
Parent bin: Phytohormone action > abscisic acid > perception and signalling > receptor activities > cytoplasm-localized receptor complex
